Amino sugar and nucleotide sugar metabolism in Lentilactobacillus sunkii
Subsystem of Lactobacillus sunkii strain CG_D (Tjmoutinho/Lactobacillus), a genome-scale metabolic model of Lentilactobacillus sunkii. It holds 13 reactions and 12 genes.
The model file names no subsystems; reactions are grouped by the subsystem or pathway that their identifiers have in BiGG, VMH, KEGG or MetaCyc, so a group may be only a fragment of its pathway.

- CDPparatose <=> CDPtyvelose in the cytosol. CDP-3,6-dideoxy-D-glucose 2-epimerase (EC 5.1.3.10), encoded by 481719_._3_._peg_._2248.
- N-Acetyl-D-glucosamine 6-phosphate <=> N-Acetyl-D-glucosamine1-phosphate in the cytosol. N-Acetyl-D-glucosamine 1-phosphate 1,6-phosphomutase (EC 5.4.2.3), encoded by 481719_._3_._peg_._2216.
- UTP + N-Acetyl-D-glucosamine1-phosphate <=> PPi + UDP-N-acetylglucosamine in the cytosol. UTP:N-acetyl-alpha-D-glucosamine-1-phosphate uridylyltransferase (EC 2.7.7.23), encoded by 481719_._3_._peg_._2581 and 481719_._3_._peg_._2581.
- H2O + UDP-N-acetylglucosamine => UDP + N-Acetyl-D-mannosamine in the cytosol. UDP-N-acetyl-D-glucosamine 2-epimerase (EC 3.2.1.183, 5.1.3.14), encoded by 481719_._3_._peg_._2248.
- UDP-N-acetylglucosamine <=> UDP-N-acetyl-D-galactosamine in the cytosol. UDP-N-acetyl-D-glucosamine 4-epimerase (EC 5.1.3.2, 5.1.3.7), encoded by 481719_._3_._peg_._1517.
- UDP-N-acetylglucosamine <=> UDP-N-acetyl-D-mannosamine in the cytosol. UDP-N-acetyl-D-glucosamine 2-epimerase (EC 5.1.3.14), encoded by 481719_._3_._peg_._2248.
- UDP-N-acetylglucosamine + Phosphoenolpyruvate <=> Phosphate + UDP-N-acetylglucosamine enolpyruvate in the cytosol. Phosphoenolpyruvate:UDP-N-acetyl-D-glucosamine 1-carboxyvinyl-transferase (EC 2.5.1.7), encoded by 481719_._3_._peg_._1186 or 481719_._3_._peg_._2572.
- NADP + UDP-MurNAc <=> NADPH + H+ + UDP-N-acetylglucosamine enolpyruvate in the cytosol. UDP-N-acetylmuramate:NADP+ oxidoreductase (EC 1.1.1.158, 1.3.1.98), encoded by 481719_._3_._peg_._1438.
- H2O + N-Acetyl-D-glucosamine 6-phosphate <=> Acetate + D-Glucosamine phosphate in the cytosol. N-Acetyl-D-glucosamine-6-phosphate amidohydrolase (EC 3.5.1.25), encoded by 481719_._3_._peg_._1560.
- D-Glucosamine1-phosphate <=> D-Glucosamine phosphate in the cytosol. D-Glucosamine 1-phosphate 1,6-phosphomutase (EC 5.4.2.10), encoded by 481719_._3_._peg_._1432.
- UDP-glucose <=> H2O + UDP-4-oxo-6-deoxy-D-glucose in the cytosol. UDP-glucose 4,6-hydro-lyase (UDP-4-dehydro-6-deoxy-D-glucose-forming) (EC 4.2.1.76), encoded by 481719_._3_._peg_._2376 or 481719_._3_._peg_._2407.
- Acetyl-CoA + D-Glucosamine1-phosphate => CoA + H+ + N-Acetyl-D-glucosamine1-phosphate in the cytosol. Acetyl-CoA:D-glucosamine-1-phosphate N-acetyltransferase (EC 2.3.1.157), encoded by 481719_._3_._peg_._2581 and 481719_._3_._peg_._2581.
- ATP + D-Galacturonate <=> ADP + H+ + D-Galacturonate 1-phosphate in the cytosol. ATP:D-galacturonate 1-phosphotransferase (EC 2.7.1.44), encoded by 481719_._3_._peg_._1587.

Genes: 481719_._3_._peg_._2248, 481719_._3_._peg_._1517, 481719_._3_._peg_._2216, 481719_._3_._peg_._1560, 481719_._3_._peg_._2376, 481719_._3_._peg_._2407, 481719_._3_._peg_._1438, 481719_._3_._peg_._1186, 481719_._3_._peg_._2572, 481719_._3_._peg_._2581, 481719_._3_._peg_._1587, 481719_._3_._peg_._1432